MapMan bin: RNA biosynthesis > transcriptional regulation > AP2/ERF  transcription factor superfamily > transcription factor (APD1)
Species: Selaginella moellendorffii
Database: MapMan bin assignment (PLAZA 5.0)
Identifier: 15.5.7.4
Parent bin: RNA biosynthesis > transcriptional regulation > AP2/ERF  transcription factor superfamily

Genes assigned to this bin (2):
- SMO172G0031
- SMO361G0763
